Gut microbiome atlas model msp_1438: Glyoxylate and dicarboxylate metabolism
Organism: unclassified Ruminococcaceae (metagenomic species pangenome msp_1438)
8 reactions.
The model file names no subsystems; reactions are grouped by the subsystem or pathway that their identifiers have in BiGG, VMH, KEGG or MetaCyc, so a group may be only a fragment of its pathway.

1. 4-Hydroxy-2-oxoglutarate glyoxylate-lyase (rxn00328), EC 4.1.3.16, 4.1.1.3, 4.1.2.14
   4-Hydroxy-2-oxoglutarate => Pyruvate + Glyoxalate  (cytosol)

2. Glycolate:NAD+ oxidoreductase (rxn00512), EC 1.1.1.26, 1.1.1.29
   NADH + Glyoxalate + H+ => NAD + Glycolate  (cytosol)

3. (S)-2-Hydroxy-acid:oxygen 2-oxidoreductase (rxn00333), EC 1.1.3.15
   O2 + Glycolate => H2O2 + Glyoxalate  (cytosol)

4. Formate:NAD+ oxidoreductase (rxn00371), EC 1.2.1.2
   NAD + Formate => NADH + CO2  (cytosol)

5. glycine synthase (rxn00908), EC 2.1.2.10
   NAD + Glycine + Tetrahydrofolate <=> NADH + CO2 + NH3 + 5-10-Methylenetetrahydrofolate  (cytosol)

6. glycolaldehyde:NAD+ oxidoreductase (rxn00979), EC 1.2.1.21
   H2O + NAD + Glycolaldehyde => NADH + 2 H+ + Glycolate  (cytosol)

7. 2-Phosphoglycolate phosphohydrolase (rxn00980), EC 3.1.3.18
   H2O + 2-Phosphoglycolate => Phosphate + H+ + Glycolate  (cytosol)

8. L-Glutamate:ferredoxin oxidoreductase (transaminating) (rxn12822), EC 1.4.7.1
   2-Oxoglutarate + L-Glutamine + 2 H+ + 2 Reducedferredoxin => 2 L-Glutamate + 2 Oxidizedferredoxin  (cytosol)